Folate metabolism in Coprococcus comes ERR1022354
Subsystem of AGORA2 Coprococcus comes ERR1022354, a genome-scale metabolic model of Coprococcus comes ERR1022354, version 2.01. It holds 22 reactions and 12 genes.

1. 4-amino-4-deoxychorismate synthase, EC 2.6.1.85
   chorismate + L-glutamine -> 4-amino-4-deoxychorismate + L-glutamate  (cytosol)

2. 4-aminobenzoate synthase, EC 4.1.3.38
   4-amino-4-deoxychorismate -> 4-Aminobenzoate + H+ + Pyruvate  (cytosol)

3. dihydropteroate synthase, EC 2.5.1.15
   2-Amino-4-hydroxy-6-hydroxymethyl-7,8-dihydropteridine + 4-Aminobenzoate -> Dihydropteroate + H2O  (cytosol)
   Genes: ERR1022354.contigs.RAST.CDS.3001

4. dihydrofolate synthase, EC 6.3.2.12
   ATP + Dihydropteroate + L-glutamate -> ADP + 7,8-Dihydrofolate + H+ + phosphate  (cytosol)
   Genes: (ERR1022354.contigs.RAST.CDS.3004 or ERR1022354.contigs.RAST.CDS.625) and (ERR1022354.contigs.RAST.CDS.3004 or ERR1022354.contigs.RAST.CDS.625)

5. dihydrofolate reductase, EC 1.5.1.3
   7,8-Dihydrofolate + NADP+ <-> Folate + NADPH  (cytosol)
   Genes: ERR1022354.contigs.RAST.CDS.1699

6. Dihydrofolate Reductase, EC 1.5.1.3
   7,8-Dihydrofolate + H+ + NADPH <-> NADP+ + 5,6,7,8-Tetrahydrofolate  (cytosol)
   Genes: ERR1022354.contigs.RAST.CDS.1699

7. TetrahydrofolateL-glutamate gamma-ligase (ADP-forming), EC 6.3.2.17
   ATP + L-glutamate + 5,6,7,8-Tetrahydrofolate -> ADP + H+ + phosphate + Tetrahydrofolyl-[Glu](2)  (cytosol)
   Genes: (ERR1022354.contigs.RAST.CDS.625 or ERR1022354.contigs.RAST.CDS.3004) and (ERR1022354.contigs.RAST.CDS.3004 or ERR1022354.contigs.RAST.CDS.625)

8. Formate-Tetrahydrofolate Ligase, EC 6.3.2.17
   ATP + Formate + 5,6,7,8-Tetrahydrofolate -> 10-Formyltetrahydrofolate + ADP + phosphate  (cytosol)
   Genes: ERR1022354.contigs.RAST.CDS.465

9. Folylpolyglutamate Synthetase (10Fthf), EC 6.3.2.17
   10-Formyltetrahydrofolate + ATP + 4 L-glutamate -> 10-formyltetrahydrofolate-[Glu](5) + ADP + 3 H2O + H+ + phosphate  (cytosol)
   Genes: (ERR1022354.contigs.RAST.CDS.3004 or ERR1022354.contigs.RAST.CDS.625) and (ERR1022354.contigs.RAST.CDS.3004 or ERR1022354.contigs.RAST.CDS.625)

10. Methenyltetrahydrofolate Cyclohydrolase, EC 3.5.4.9
   H2O + 5,10-Methenyltetrahydrofolate <-> 10-Formyltetrahydrofolate + H+  (cytosol)
   Genes: ERR1022354.contigs.RAST.CDS.465 or (ERR1022354.contigs.RAST.CDS.1385 and ERR1022354.contigs.RAST.CDS.1385)

11. dihydropteroate synthase, EC 2.5.1.15
   2-Amino-4-hydroxy-6-hydroxymethyl-7,8-dihydropteridine diphosphate + 4-Aminobenzoate -> Dihydropteroate + Diphosphate  (cytosol)
   Genes: ERR1022354.contigs.RAST.CDS.3001

12. alkaline phosphatase (Dihydroneopterin), EC 3.1.3.1
   7,8-dihydroneopterin 3-triphosphate(4-) + 3 H2O -> Dihydroneopterin + 2 H+ + 3 phosphate  (cytosol)
   Genes: ERR1022354.contigs.RAST.CDS.3002

13. dihydroneopterin aldolase, EC 4.1.2.25
   Dihydroneopterin -> 2-Amino-4-hydroxy-6-hydroxymethyl-7,8-dihydropteridine + glycolaldehyde  (cytosol)
   Genes: ERR1022354.contigs.RAST.CDS.3000

14. 2-amino-4-hydroxy-6-hydroxymethyldihydropteridine diphosphokinase, EC 2.7.6.3
   2-Amino-4-hydroxy-6-hydroxymethyl-7,8-dihydropteridine + ATP -> 2-Amino-4-hydroxy-6-hydroxymethyl-7,8-dihydropteridine diphosphate + AMP + H+  (cytosol)
   Genes: ERR1022354.contigs.RAST.CDS.3000

15. Formiminotetrahydrofolate Cyclodeaminase (Ec 4.3.1.4), EC 3.2.1.18
   5-Formiminotetrahydrofolate + 2 H+ <-> 5,10-Methenyltetrahydrofolate + Ammonium  (cytosol)
   Genes: ERR1022354.contigs.RAST.CDS.1384

16. Methylenetetrahydrofolate Dehydrogenase (NADP), EC 1.5.1.5
   5,10-Methylenetetrahydrofolate + NADP+ <-> 5,10-Methenyltetrahydrofolate + NADPH  (cytosol)
   Genes: ERR1022354.contigs.RAST.CDS.1385 and ERR1022354.contigs.RAST.CDS.1385

17. 5-Formethyltetrahydrofolate Cyclo-Ligase, EC 6.3.3.2
   5-formyltetrahydrofolate(2-) + ATP -> ADP + 5,10-Methenyltetrahydrofolate + phosphate  (cytosol)
   Genes: ERR1022354.contigs.RAST.CDS.827

18. methylenetetrahydrofolate reductase NADPH2, EC 1.5.1.20
   5-Methyltetrahydrofolate + NADP+ <-> 2 H+ + 5,10-Methylenetetrahydrofolate + NADPH  (cytosol)
   Genes: ERR1022354.contigs.RAST.CDS.2402

19. GTP 7, 8-8, 9-Dihydrolase, EC 3.5.4.16
   GTP + H2O -> Formamidopyrimidine nucleoside triphosphate  (cytosol)
   Genes: ERR1022354.contigs.RAST.CDS.3003

20. Formamidopyrimidine Nucleoside Triphosphate 7, 8-8, 9-Dihydrolase, EC 3.5.4.16
   Formamidopyrimidine nucleoside triphosphate + H2O -> 2,5-Diaminopyrimidine nucleoside triphosphate + Formate + H+  (cytosol)
   Genes: ERR1022354.contigs.RAST.CDS.3003

21. GTP 7, 8-8, 9-Dihydrolase, EC 3.5.4.16
   2,5-Diaminopyrimidine nucleoside triphosphate -> 2,5-Diamino-6-(5-triphosphoryl-3,4-trihydroxy-2-oxopentyl)- amino-4-oxopyrimidine  (cytosol)
   Genes: ERR1022354.contigs.RAST.CDS.3003

22. 2-Amino-4-Hydroxy-6- (Erythro-1, 2, 3-Trihydroxypropyl) Dihydropteridine Triphosphate 7, 8-8, 9-Dihydrolase, EC 3.5.4.16
   7,8-dihydroneopterin 3-triphosphate(4-) + H2O -> 2,5-Diamino-6-(5-triphosphoryl-3,4-trihydroxy-2-oxopentyl)- amino-4-oxopyrimidine  (cytosol)
   Genes: ERR1022354.contigs.RAST.CDS.3003

Genes: ERR1022354.contigs.RAST.CDS.3002, ERR1022354.contigs.RAST.CDS.1699, ERR1022354.contigs.RAST.CDS.3004, ERR1022354.contigs.RAST.CDS.625, ERR1022354.contigs.RAST.CDS.3000, ERR1022354.contigs.RAST.CDS.3001, ERR1022354.contigs.RAST.CDS.1384, ERR1022354.contigs.RAST.CDS.827, ERR1022354.contigs.RAST.CDS.465, ERR1022354.contigs.RAST.CDS.2402, ERR1022354.contigs.RAST.CDS.1385, ERR1022354.contigs.RAST.CDS.3003